Tetrahydrofolate interconversion in Arenibacter aquaticus

Class: One-carbon metabolism. Proteins placed by automatic annotation (unreviewed entries).

Member: glycine hydroxymethyltransferase (EC 2.1.2.1). Genes: glyA (EHW67_15650, A0A430K099)
  (6R)-5,10-methylene-5,6,7,8-tetrahydrofolate + glycine + H2O = (6S)-5,6,7,8-tetrahydrofolate + L-serine [RHEA:15481]
Member: methylenetetrahydrofolate reductase (NADH) (EC 1.5.1.54); methylenetetrahydrofolate reductase [NAD(P)H] (EC 1.5.1.20). Genes: metF (EHW67_14475, A0A3S0ILH5)
  (6S)-5-methyl-5,6,7,8-tetrahydrofolate + NAD(+) = (6R)-5,10-methylene-5,6,7,8-tetrahydrofolate + NADH + H(+) [RHEA:19821]
Member: methenyltetrahydrofolate cyclohydrolase (EC 3.5.4.9); methylenetetrahydrofolate dehydrogenase (NADP(+)) (EC 1.5.1.5). Genes: folD (EHW67_14120, A0A430K1H7)
  (6R)-5,10-methenyltetrahydrofolate + H2O = (6R)-10-formyltetrahydrofolate + H(+) [RHEA:23700]
  (6R)-5,10-methylene-5,6,7,8-tetrahydrofolate + NADP(+) = (6R)-5,10-methenyltetrahydrofolate + NADPH [RHEA:22812]
